Cfap157
Organism: Rattus norvegicus (translated from human by orthology)
Evidence: text mining, prediction, high-throughput screens or automatic expansion of pathway diagrams; not curated as such by hand
Identifier: Q4V7B0
Protein name: Cilia- and flagella-associated protein 157

Text-mined or predicted regulation:
Transcription factors without a cited paper, each regulates transcription of Cfap157: A0A8I5ZMQ8 [PAZAR, DoRothEA confidence D]; Adnp [ReMap, DoRothEA confidence D]; Foxa1 [ENCODE-proximal, PAZAR, DoRothEA confidence D]